(R)-mevalonate degradation in Pelagirhabdus alkalitolerans

Class: Metabolic intermediate metabolism. Proteins placed by automatic annotation (unreviewed entries).

Sub-pathway: (S)-3-hydroxy-3-methylglutaryl-CoA from (R)-mevalonate
Step 1 of 1: hydroxymethylglutaryl-CoA reductase (EC 1.1.1.88). Genes: SAMN05421734_102348 (A0A1G6HA94)
  (R)-mevalonate + 2 NAD(+) + CoA = (3S)-3-hydroxy-3-methylglutaryl-CoA + 2 NADH + 2 H(+) [RHEA:14833]
